Motor proteins - Carassius gibelio (silver crucian carp)
KEGG pathway cgib04814
Organism: Carassius gibelio (silver crucian carp) (Eukaryotes > Animals > Fishes > Cypriniformes)
Genes are placed on KEGG's reference pathway by orthology. The organism may not use every step.
Class: Cellular Processes > Cell motility

## Genes
- 127933156: cytoplasmic dynein 1 heavy chain 1 [K10413]
- dync1h1 (127976789): cytoplasmic dynein 1 heavy chain 1 isoform X1 [K10413]
- dync2h1 (128029084): cytoplasmic dynein 2 heavy chain 1 isoform X1 [K10414]
- 127965254: dynein, cytoplasmic 1, intermediate chain 2a-like [K10415]
- dync1i1 (127975052): cytoplasmic dynein 1 intermediate chain 1 isoform X1 [K10415]
- 127935390: cytoplasmic dynein 1 intermediate chain 1 isoform X1 [K10415]
- dync1i2b (127959582): dynein, cytoplasmic 1, intermediate chain 2a isoform X1 [K10415]
- 128015231: dynein, cytoplasmic 1, intermediate chain 2a-like isoform X1 [K10415]
- 128019600: dynein, cytoplasmic 1, intermediate chain 2a isoform X1 [K10415]
- 128030174: cytoplasmic dynein 1 intermediate chain 1-like isoform X1 [K10415]
- 127961690: cytoplasmic dynein 1 light intermediate chain 2-like isoform X1 [K10416]
- dync1li1 (127979311): cytoplasmic dynein 1 light intermediate chain 1 isoform X1 [K10416]
- 128016707: cytoplasmic dynein 1 light intermediate chain 2-like isoform X1 [K10416]
- dync2li1 (128026317): cytoplasmic dynein 2 light intermediate chain 1 [K10417]
- 127942009: dynein light chain 2, cytoplasmic [K10418]
- 127963702: dynein light chain 1, cytoplasmic-like [K10418]
- dynll2a (127972653): dynein, light chain, LC8-type 2a [K10418]
- dynll2b (127985686): dynein, light chain, LC8-type 2b [K10418]
- 128019056: dynein light chain 1, cytoplasmic [K10418]
- 128029347: dynein light chain 2, cytoplasmic-like isoform X1 [K10418]
- dynlrb2 (127947009): dynein light chain roadblock-type 2 isoform X1 [K10419]
- dynlrb1 (127968181): dynein light chain roadblock-type 1 isoform X1 [K10419]
- 127968430: dynein light chain roadblock-type 1-like [K10419]
- 128022279: dynein light chain roadblock-type 1-like [K10419]
- dynlt1b (127956259): dynein light chain Tctex-type 1 [K10420]
- 127968078: dynein light chain Tctex-type 3-like isoform X1 [K10420]
- 127976140: dynein light chain Tctex-type 1-like [K10420]
- 128022230: dynein light chain Tctex-type 3-like [K10420]
- 127951237: dynein light chain Tctex-type 4-like [K25420]
- 128030972: dynein light chain Tctex-type 4-like [K25420]
- dynlt5 (128025438): dynein light chain Tctex-type 5 [K25421]
- dnah2 (127962485): dynein axonemal heavy chain 2 [K10408]
- dnah12 (127944453): dynein axonemal heavy chain 12 [K10408]
- dnah7 (127965077): dynein axonemal heavy chain 7 [K10408]
- si:dkey-233k19.3 (127975461): LOW QUALITY PROTEIN: dynein axonemal heavy chain 11 [K10408]
- dnah10 (127958196): dynein axonemal heavy chain 10 [K10408]
- 127967948: dynein axonemal heavy chain 1-like [K10408]
- dnah6 (127948665): dynein axonemal heavy chain 6 [K10408]
- dnah9 (127969461): dynein heavy chain 9, axonemal isoform X1 [K10408]
- dnah5l (128013341): dynein axonemal heavy chain 5 [K10408]
- dnah3 (128013524): dynein axonemal heavy chain 3 [K10408]
- dnah5 (128030933): dynein axonemal heavy chain 5 isoform X1 [K10408]
- dnai1.2 (127986144): dynein, axonemal, intermediate chain 1, paralog 2 isoform X1 [K10409]
- dnai2a (127968936): dynein, axonemal, intermediate chain 2a [K11143]
- dnai2b (128025458): dynein axonemal intermediate chain 2 [K11143]
- dnai3 (128011061): dynein axonemal intermediate chain 3 [K24722]
- dnai4 (127959960): dynein axonemal intermediate chain 4 [K24723]
- 127974813: axonemal dynein light intermediate polypeptide 1-like [K10410]
- 128030526: axonemal dynein light intermediate polypeptide 1-like [K10410]
- 127933476: dynein axonemal light chain 1 [K10411]
- 127976042: dynein axonemal light chain 1-like [K10411]
- 127943226: dynein axonemal light chain 4 [K10412]
- 127953553: uncharacterized protein LOC127953553 isoform X1 [K10412]
- 127946160: dynein axonemal light chain 4 [K10412]
- 127988393: dynein axonemal light chain 4-like [K10412]
- dctn1a (127962223): dynactin subunit 1a isoform X1 [K04648]
- 127970749: dynactin subunit 1-like isoform X1 [K04648]
- 128026321: dynactin subunit 1-like isoform X1 [K04648]
- 127960158: dynactin subunit 2 isoform X1 [K10424]
- 128016064: dynactin subunit 2-like [K10424]
- dctn3 (127974907): dynactin subunit 3 [K10425]
- 128030596: dynactin subunit 3-like [K10425]
- 127970944: dynactin subunit 4-like isoform X1 [K10426]
- 128027586: dynactin subunit 4 isoform X1 [K10426]
- 127952907: dynactin subunit 5-like [K10427]
- 127950961: dynactin subunit 5 [K10427]
- dctn6 (128017599): dynactin subunit 6 [K10428]
- 127966304: beta-centractin [K16575]
- actr1b (128020727): actin related protein 1B [K16575]
- actr10 (127938275): actin-related protein 10 [K16576]
- 127963328: F-actin-capping protein subunit alpha-1-like [K10364]
- 127959166: F-actin-capping protein subunit alpha-1 [K10364]
- 128015907: F-actin-capping protein subunit alpha-1-like [K10364]
- 128018600: F-actin-capping protein subunit alpha-1-like [K10364]
- capzb (127943147): F-actin-capping protein subunit beta isoform X1 [K10365]
- 127987600: F-actin-capping protein subunit beta isoform X1 [K10365]
- 127963705: BICD family-like cargo adapter 1 [K16756]
- 127973100: BICD family-like cargo adapter 1 [K16756]
- bicdl2 (127958610): BICD family-like cargo adapter 2 isoform X1 [K16756]
- 127994643: BICD family-like cargo adapter 2 [K16756]
- 128019029: BICD family-like cargo adapter 1 [K16756]
- 128028702: BICD family-like cargo adapter 1 isoform X1 [K16756]
- hook3 (127957321): protein Hook homolog 3 isoform X1 [K16536]
- tuba4l (127970396): tubulin, alpha 4 like [K07374]
- 127964098: tubulin alpha-8 chain-like [K07374]
- 127944850: tubulin alpha-1A chain isoform X1 [K07374]
- 127944851: tubulin alpha-1B chain [K07374]
- 127965172: tubulin alpha chain-like [K07374]
- 127967892: tubulin alpha-1A chain-like [K07374]
- 127967893: tubulin alpha-1B chain-like [K07374]
- tuba8l2 (127949193): tubulin, alpha 8 like 2 [K07374]
- 127959657: tubulin alpha-1A chain-like [K07374]
- 128015345: tubulin alpha chain [K07374]
- 128026501: tubulin alpha-8 chain-like [K07374]
- 127993992: tubulin alpha chain-like [K07374]
- 128018566: tubulin alpha chain, testis-specific-like isoform X1 [K07374]
- 128011818: tubulin alpha-1A chain isoform X1 [K07374]
- 128011819: tubulin alpha chain-like [K07374]
- 128019625: tubulin alpha chain-like [K07374]
- 128019626: tubulin alpha-1D chain-like [K07374]
- 128020776: tubulin alpha chain, testis-specific-like [K07374]
- tubb4bb (127970971): tubulin beta-4b chain [K07375]
- 127952860: tubulin beta-4B chain-like [K07375]
- 127963554: tubulin beta-1 chain-like [K07375]
- tubb4bl (127953638): tubulin beta-4B chain [K07375]
- 127945827: tubulin beta-5 chain-like [K07375]
- tubb4ba (127958079): beta-tubulin family protein [K07375]
- 127960095: tubulin beta chain-like [K07375]
- tubb2 (127951017): tubulin beta-2A chain isoform X1 [K07375]
- tubb6 (128013445): tubulin, beta 6 class V [K07375]
- 128030732: tubulin beta chain isoform X1 [K07375]
- 128024548: tubulin beta chain-like [K07375]
- 128015940: tubulin beta chain-like [K07375]
- 128018075: tubulin beta-4B chain-like isoform X1 [K07375]
- 128018310: tubulin beta-1 chain [K07375]
- 128006545: tubulin beta-4B chain isoform X1 [K07375]
- 128027678: tubulin beta-4B chain-like [K07375]
- 127951407: tubulin gamma-1 chain-like [K10389]
- 127952373: tubulin gamma-1 chain [K10389]
- tubd1 (128029315): tubulin delta chain [K10390]
- tube1 (127983369): tubulin epsilon chain [K10391]
- 127964386: kinesin heavy chain-like isoform X1 [K10396; EC 5.6.1.3]
- kif5c (127964452): kinesin heavy chain [K10396; EC 5.6.1.3]
- 127934533: kinesin-1 heavy chain-like isoform X1 [K10396; EC 5.6.1.3]
- kif5ab (127959106): kinesin heavy chain [K10396; EC 5.6.1.3]
- 127969228: kinesin-1 heavy chain-like isoform X1 [K10396; EC 5.6.1.3]
- 127950995: kinesin-1 heavy chain-like isoform X1 [K10396; EC 5.6.1.3]
- 128025483: kinesin-1 heavy chain [K10396; EC 5.6.1.3]
- 128019402: kinesin heavy chain-like isoform X1 [K10396; EC 5.6.1.3]
- 127941524: kinesin light chain 1-like isoform X1 [K10407]
- 127970534: kinesin light chain 1 isoform X1 [K10407]
- 127962459: kinesin light chain 2-like [K10407]
- 127943311: kinesin light chain 1-like isoform X1 [K10407]
- klc3 (127972911): kinesin light chain 3 [K10407]
- 127970157: kinesin light chain 1-like isoform X1 [K10407]
- 128025801: kinesin light chain 1-like isoform X1 [K10407]
- 127987955: kinesin light chain 1-like isoform X1 [K10407]
- 128026428: kinesin light chain 1-like isoform X1 [K10407]
- 128017419: kinesin light chain 2-like [K10407]
- 128029220: kinesin light chain 1-like [K10407]
- 127971880: kinesin-like protein KIF3A isoform X1 [K10394]
- 128027359: kinesin-like protein KIF3A isoform X1 [K10394]
- 127944656: kinesin-like protein KIF3B [K20196]
- kif3b (128011556): kinesin-like protein KIF3B [K20196]
- 127939028: kinesin-associated protein 3-like [K25388]
- 127984488: kinesin-associated protein 3-like [K25388]
- kifap3b (127950952): kinesin-associated protein 3b isoform X1 [K25388]
- 127983404: kinesin-like protein KIF3C [K20197]
- 127938029: kinesin-like protein KIF3C [K20197]
- kif3cb (127976611): kinesin family member 3Cb [K20197]
- 128031502: kinesin-like protein KIF3B [K20197]
- kif17 (127968467): kinesin-like protein KIF17 isoform X1 [K20198]
- 127951432: kinesin-like protein KIF1A isoform X1 [K10392]
- 127944398: kinesin-like protein KIF1B isoform X1 [K10392]
- si:ch73-375g18.1 (127944469): kinesin-like protein KIF1C isoform X1 [K10392]
- 127957618: kinesin-like protein KIF1C [K10392]
- 127959931: kinesin-like protein KIF1A isoform X1 [K10392]
- 128015548: kinesin-like protein KIF1A isoform X1 [K10392]
- 128027565: kinesin-like protein KIF1A isoform X1 [K10392]
- 128011268: kinesin-like protein KIF1B isoform X1 [K10392]
- kif13a (127975096): kinesin-like protein KIF13A isoform X1 [K17914]
- 127976072: kinesin-like protein KIF13B isoform X1 [K17914]
- kif13bb (127938305): kinesin-like protein KIF13B isoform X1 [K17914]
- 128031727: kinesin-like protein KIF13B isoform X1 [K17914]
- kif14 (127943270): kinesin-like protein KIF14 isoform X1 [K17915]
- kif16ba (127949006): kinesin-like protein KIF16B isoform X1 [K17916]
- kif16bb (127970166): uncharacterized protein LOC127970166 isoform X1 [K17916]
- 128020826: kinesin-like protein KIF16B isoform X1 [K17916]
- 127933401: stAR-related lipid transfer protein 9-like [K16491]
- stard9 (127976335): stAR-related lipid transfer protein 9 [K16491]
- kif4 (127941366): kinesin family member 4 [K10395]
- 127962446: kinesin-like protein kif7 [K18806]
- 128017338: kinesin-like protein kif7 [K18806]
- 127972545: kinesin-like protein KIF21A isoform X1 [K24185]
- 127956521: kinesin-like protein KIF21A isoform X1 [K24185]
- 127947112: kinesin-like protein KIF21A isoform X1 [K24185]
- kif21b (127967712): kinesin-like protein KIF21B isoform X1 [K24185]
- 128014342: kinesin-like protein KIF21A isoform X1 [K24185]
- 128022586: kinesin-like protein KIF21B isoform X1 [K24185]
- 127933546: kinesin-like protein KIF11 isoform X1 [K10398]
- kif11 (127976524): kinesin-like protein KIF11 [K10398]
- kif20a (127942132): kinesin-like protein KIF20A [K10402]
- 127933572: kinesin-like protein KIF20B isoform X1 [K10402]
- 127976458: kinesin-like protein KIF20B isoform X1 [K10402]
- 127969224: kinesin-like protein KIF20B isoform X1 [K10402]
- zgc:56231 (127961368): kinesin-like protein KIF20A [K10402]
- 128025105: kinesin-like protein KIF20B isoform X1 [K10402]
- 127934602: kinesin-like protein KIF23 isoform X1 [K17387]
- kif23 (127977775): kinesin-like protein KIF23 isoform X1 [K17387]
- cenpe (127968967): centromere-associated protein E isoform X1 [K11498]
- 127961587: kinesin-like protein KIF18A [K10401]
- 128016942: kinesin-like protein KIF18A [K10401]
- 127969210: kinesin-like protein KIF19 [K26157]
- si:dkey-26i13.8 (127977832): kinesin-like protein KIF19 [K26157]
- 128025456: kinesin-like protein KIF19 [K26157]
- kif9 (127961241): kinesin-like protein KIF9 [K10397]
- kif6 (128031681): kinesin-like protein KIF6 [K10397]
- kif22 (127969032): kinesin-like protein KIF22 [K10403]
- 128025028: kinesin-like protein KIF22 [K10403]
- 127983488: kinesin-like protein KIF26B [K10404]
- kif26aa (127983490): kinesin-like protein KIF26A isoform X1 [K10404]
- 127933432: kinesin-like protein KIF26A isoform X1 [K10404]
- 127976243: kinesin-like protein KIF26B isoform X1 [K10404]
- kif26ab (127976713): kinesin-like protein KIF26A isoform X1 [K10404]
- 127938238: kinesin-like protein KIF26B [K10404]
- 127938794: kinesin-like protein KIF26A [K10404]
- kif26ba (128031787): kinesin-like protein KIF26B [K10404]
- kif15 (127947114): kinesin-like protein KIF15-A isoform X1 [K10400]
- 127951648: kinesin-like protein KIF2C isoform X1 [K10393]
- kif2a (127963339): kinesin-like protein KIF2A isoform X1 [K10393]
- 127965913: kinesin-like protein KIF2A isoform X1 [K10393]
- 128030808: kinesin-like protein KIF2C isoform X1 [K10393]
- 128018889: kinesin-like protein KIF2A isoform X1 [K10393]
- 128020813: kinesin-like protein KIF2A [K10393]
- 127979715: carboxy-terminal kinesin 2-like isoform X1 [K10405; EC 5.6.1.4]
- 127935731: carboxy-terminal kinesin 2-like isoform X1 [K10405; EC 5.6.1.4]
- 127934357: kinesin-like protein KIFC3 isoform X1 [K10406]
- si:ch211-257p13.3 (127974823): kinesin-like protein KIFC3 [K10406]
- kifc3 (127977284): kinesin-like protein KIFC3 isoform X1 [K10406]
- 128031166: kinesin-like protein KIFC3 [K10406]
- kif25 (127983625): kinesin-like protein KIF25 [K18627]
- 127979118: unconventional myosin-Ig-like [K10356]
- 127963910: unconventional myosin-If-like [K10356]
- myo1cb (127972182): myosin Ic, paralog b isoform X1 [K10356]
- myo1b (127964765): unconventional myosin-Ib isoform X1 [K10356]
- myo1hb (127957366): unconventional myosin-Ih [K10356]
- 127974988: unconventional myosin-Ie-like [K10356]
- 127935268: unconventional myosin-Ig-like [K10356]
- myo1ca (127958139): unconventional myosin-Ic isoform X1 [K10356]
- myo1d (127969526): unconventional myosin-Id [K10356]
- myo1ea (127961595): unconventional myosin-Ie isoform X1 [K10356]
- 128016964: unconventional myosin-Ie-like isoform X1 [K10356]
- 128007198: unconventional myosin-Ih-like [K10356]
- 128018760: unconventional myosin-If-like [K10356]
- 128019533: unconventional myosin-Ib-like isoform X1 [K10356]
- 128029160: unconventional myosin-Ic-like isoform X1 [K10356]
- myo1ha (128013189): LOW QUALITY PROTEIN: unconventional myosin-Ih [K10356]
- 128030476: unconventional myosin-Ie-like [K10356]
- 127946343: myosin-IIIa-like [K08834; EC 2.7.11.1]
- myo3a (128013684): myosin-IIIa [K08834; EC 2.7.11.1]
- myo3b (128020199): myosin-IIIb isoform X1 [K08834; EC 2.7.11.1]
- 127941759: unconventional myosin-Vb-like isoform X1 [K10357]
- 127933977: unconventional myosin-Va-like isoform X1 [K10357]
- myo5c (127947069): unconventional myosin-Vc [K10357]
- 127947455: unconventional myosin-Va-like isoform X1 [K10357]
- 127976919: unconventional myosin-Va-like isoform X1 [K10357]
- 128014578: unconventional myosin-Va-like isoform X1 [K10357]
- 127986105: unconventional myosin-Vb-like isoform X1 [K10357]
- si:dkey-110c1.10 (127987836): unconventional myosin-Vb [K10357]
- 127983896: unconventional myosin-VI-like isoform X1 [K10358]
- 127933267: unconventional myosin-VI-like [K10358]
- 127976418: unconventional myosin-VI [K10358]
- 127938682: unconventional myosin-VI-like isoform X1 [K10358]
- myo7ab (127942343): unconventional myosin-VIIa [K10359]
- myo7aa (127934332): myosin VIIAa [K10359]
- 127985376: unconventional myosin-VIIa-like [K10359]
- 127951647: unconventional myosin-VIIa-like isoform X1 [K21868]
- 127959052: unconventional myosin-VIIa-like [K21868]
- 128013463: unconventional myosin-VIIa-like [K21868]
- myo7ba (128015561): unconventional myosin-VIIa isoform X1 [K21868]
- myo7bb (128027541): unconventional myosin-VIIa [K21868]
- myo9b (127951310): unconventional myosin-IXb isoform X1 [K10360]
- myo9bl (127942841): unconventional myosin-IXb isoform X1 [K10360]
- 127961189: unconventional myosin-IXAa isoform X1 [K10360]
- 128031712: unconventional myosin-IXb-like isoform X1 [K10360]
- 128016556: unconventional myosin-IXAa-like isoform X1 [K10360]
- 127988132: unconventional myosin-IXb-like isoform X1 [K10360]
- myo10l3 (127965182): unconventional myosin-X isoform X1 [K12559]
- 127934447: unconventional myosin-X-like [K12559]
- myo10l1 (127959011): unconventional myosin-X [K12559]
- 127950497: unconventional myosin-X-like isoform X1 [K12559]
- 128016203: LOW QUALITY PROTEIN: unconventional myosin-X-like [K12559]
- 128019648: unconventional myosin-X-like isoform X1 [K12559]
- myo15aa (127953291): unconventional myosin-XV isoform X1 [K10361]
- myo15ab (127948956): unconventional myosin-XV [K10361]
- myo15b (127969299): unconventional myosin-XVB isoform X1 [K10361]
- 128025410: unconventional myosin-XVB-like [K10361]
- myo16 (127965238): unconventional myosin-XVI isoform X1 [K17481]
- 127934431: unconventional myosin-XVI-like [K17481]
- 128020353: unconventional myosin-XVI-like [K17481]
- myo18ab (127972150): unconventional myosin-XVIIIa isoform X1 [K10362]
- 127966061: unconventional myosin-XVIIIb-like isoform X1 [K10362]
- myo18aa (127966531): unconventional myosin-XVIIIa isoform X1 [K10362]
- 128020989: unconventional myosin-XVIIIa-like isoform X1 [K10362]
- 128029210: unconventional myosin-XVIIIa-like isoform X1 [K10362]
- 127958229: unconventional myosin-XIX-like isoform X1 [K25838]
- 128014858: unconventional myosin-XIX-like [K25838]
- 127941821: myosin heavy chain, fast skeletal muscle-like [K24220]
- 127941882: myosin heavy chain, fast skeletal muscle-like [K24220]
- 127942562: myosin heavy chain, fast skeletal muscle-like isoform X1 [K24220]
- 127942563: myosin heavy chain, fast skeletal muscle-like isoform X1 [K24220]
- 127942565: myosin heavy chain, fast skeletal muscle [K24220]
- 127942566: myosin heavy chain, fast skeletal muscle-like isoform X1 [K24220]
- 127944268: myosin-7-like isoform X1 [K24220]
- 127957315: myosin heavy chain, fast skeletal muscle-like [K24220]
- 127966771: myosin heavy chain, fast skeletal muscle-like [K24220]
- 127966774: myosin heavy chain, fast skeletal muscle-like [K24220]
- 127958390: myosin heavy chain, fast skeletal muscle-like [K24220]
- 127958392: myosin heavy chain, fast skeletal muscle-like [K24220]
- 127958393: myosin heavy chain, fast skeletal muscle-like [K24220]
- 127958395: myosin heavy chain, fast skeletal muscle-like [K24220]
- 127958396: myosin heavy chain, fast skeletal muscle-like [K24220]
- 127958397: myosin heavy chain, fast skeletal muscle-like [K24220]
- 127959533: myosin heavy chain, fast skeletal muscle-like [K24220]
- 127959534: myosin heavy chain, fast skeletal muscle-like [K24220]
- myh7ba (128022312): myosin, heavy chain 7B, cardiac muscle, beta a isoform X1 [K24220]
- 128015762: myosin heavy chain, fast skeletal muscle-like [K24220]
- 127987548: myosin heavy chain, fast skeletal muscle-like [K24220]
- 128006780: myosin heavy chain, fast skeletal muscle-like [K24220]
- 128006796: myosin heavy chain, fast skeletal muscle-like [K24220]
- 128011585: myosin-7-like isoform X1 [K24220]
- myh6 (127938477): myosin heavy chain 6/7 [K17751]
- 127950773: myosin heavy chain 6/7 [K17751]
- myh7 (127950774): myosin heavy chain 6/7 [K17751]
- 128028498: myosin heavy chain 6/7 [K17751]
- 128028524: myosin heavy chain 6/7 [K17751]
- smyhc1 (128012824): myosin heavy chain 6/7 [K17751]
- 127942115: myosin-9-like isoform X1 [K10352]
- 127952501: myosin-9-like isoform X1 [K10352]
- 127959735: myosin-9-like [K10352]
- myh11a (127960118): myosin-11a isoform X1 [K10352]
- 127960237: myosin-10 isoform X1 [K10352]
- 128015362: myosin-10-like isoform X1 [K10352]
- 128016113: myosin-11-like isoform X1 [K10352]
- 128016114: myosin-9-like [K10352]
- myl1 (127964817): myosin light chain 1, skeletal muscle isoform [K05738]
- myosin (128020035): skeletal, fast-like [K05738]
- myl4 (127942857): myosin light chain 4 [K12750]
- cmlc1 (127957160): myosin light chain 4 [K12750]
- 127957162: myosin light chain 4 [K12750]
- 127969344: myosin light chain 4 [K12750]
- 128025035: myosin light chain 4 [K12750]
- 127988805: myosin light chain 4 [K12750]
- 127989724: myosin light chain 4 [K12750]
- 127971092: myosin light polypeptide 6-like isoform X1 [K12751]
- 127944832: myosin light polypeptide 6 isoform X1 [K12751]
- 128015752: myosin light polypeptide 6-like isoform X1 [K12751]
- 128011706: myosin light polypeptide 6 isoform X1 [K12751]
- myl2b (127963050): myosin regulatory light chain 2 [K10351]
- myl2a (127957130): myosin regulatory light chain 2 [K10351]
- 128019022: myosin regulatory light chain 2 [K10351]
- 127963513: myosin regulatory light chain 2, atrial isoform-like [K12754]
- myl7 (128018421): myosin regulatory light chain 2, atrial isoform [K12754]
- 127944925: myosin regulatory light polypeptide 9-like [K12755]
- myl9b (127959852): myosin regulatory light polypeptide 9b [K12755]
- 128015286: myosin regulatory light polypeptide 9-like [K12755]
- myl9a (128011069): myosin regulatory light polypeptide 9 [K12755]
- 127966442: myosin regulatory light chain 2B, cardiac muscle isoform-like [K12756]
- 128021083: myosin regulatory light chain 2B, cardiac muscle isoform-like [K12756]
- 127951521: myosin regulatory light chain 2, smooth muscle minor isoform-like [K12757]
- 127946595: myosin regulatory light chain 2, smooth muscle minor isoform-like [K12757]
- 127961475: myosin regulatory light chain 2, smooth muscle minor isoform-like [K12757]
- 128016437: myosin regulatory light chain 2, smooth muscle minor isoform-like [K12757]
- 128030081: myosin regulatory light chain 2, smooth muscle minor isoform [K12757]
- mylpfa (127953824): myosin regulatory light chain 11 [K12758]
- 127968725: myosin regulatory light chain 2, skeletal muscle-like [K12758]
- 127950398: myosin regulatory light chain 11 [K12758]
- mylpfb (128025686): myosin regulatory light chain 2, skeletal muscle [K12758]
- acta2 (127969098): actin, aortic smooth muscle [K12313]
- 128025121: actin, aortic smooth muscle [K12313]
- acta1b (127970770): actin alpha 1, skeletal muscle b [K12314]
- actc2 (127983981): actin, alpha, cardiac muscle 2 [K12314]
- actc1a (127984180): actin, alpha cardiac muscle 1a [K12314]
- actc1b (127933287): actin, alpha cardiac muscle 1b [K12314]
- 127947436: actin, alpha cardiac muscle 1-like [K12314]
- 127949120: actin, alpha skeletal muscle 2-like [K12314]
- 127976778: actin, alpha skeletal muscle [K12314]
- 127938823: actin, alpha cardiac muscle 1 [K12314]
- 127938914: actin, alpha cardiac muscle [K12314]
- acte1 (128014725): beta-actin-like protein 2 [K12314]
- 128026230: actin, alpha skeletal muscle 2-like [K12314]
- 128020021: actin, alpha skeletal muscle 2 [K12314]
- 127952022: actin, cytoplasmic 1 [K05692]
- actb2 (127953834): actin, cytoplasmic 2 [K05692]
- actb1 (127948615): actin, cytoplasmic 1 [K05692]
- 127986574: actin, cytoplasmic 1 isoform X1 [K05692]
- 127944441: troponin C, slow skeletal and cardiac muscles [K05865]
- tnnc1b (128011574): troponin C, slow skeletal and cardiac muscles [K05865]
- 127970936: troponin I, slow skeletal muscle-like [K10371]
- 127944854: troponin I, slow skeletal muscle-like [K10371]
- tnni4a (127956138): LOW QUALITY PROTEIN: troponin I4a [K10371]
- 127956290: troponin I, slow skeletal muscle-like [K10371]
- 127934539: troponin I, slow skeletal muscle-like [K10371]
- 127946893: troponin I, fast skeletal muscle-like [K10371]
- 127946894: troponin I, slow skeletal muscle-like [K10371]
- tnni1c (127977259): troponin I, skeletal, slow c [K10371]
- tnni1b (127960010): troponin I type 1b (skeletal, slow) [K10371]
- 127977580: troponin I, slow skeletal muscle-like [K10371]
- 128014051: troponin I, slow skeletal muscle-like [K10371]
- tnni4b.1 (128014740): troponin I, slow skeletal muscle [K10371]
- 128014742: troponin I, slow skeletal muscle-like [K10371]
- 128016015: troponin I, slow skeletal muscle-like [K10371]
- tnni1a (128011214): troponin I, slow skeletal muscle isoform X1 [K10371]
- 127952367: troponin T, slow skeletal muscle-like [K10372]
- 127949656: troponin T, slow skeletal muscle-like [K10372]
- 127944758: troponin C, skeletal muscle [K12042]
- tnnc2.1 (128011106): troponin C, skeletal muscle [K12042]
- tnnc2.2 (128012057): troponin C, skeletal muscle [K12042]
- 127947451: troponin I, fast skeletal muscle-like [K12043]
- tnni2a.2 (127947452): troponin I type 2a (skeletal, fast), tandem duplicate 2 [K12043]
- 127947453: troponin I, fast skeletal muscle-like [K12043]
- tnni2b.1 (127961095): troponin I type 2b (skeletal, fast), tandem duplicate 1 [K12043]
- 127961096: troponin I, fast skeletal muscle-like [K12043]
- 128014108: troponin I, fast skeletal muscle-like isoform X1 [K12043]
- 128014109: troponin I, fast skeletal muscle-like [K12043]
- 128014110: troponin I, fast skeletal muscle-like isoform X1 [K12043]
- 128014111: troponin I, fast skeletal muscle-like [K12043]
- 128016797: troponin I, fast skeletal muscle-like [K12043]
- 128016798: troponin I, fast skeletal muscle-like [K12043]
- tnnt3b (127961888): troponin T type 3b (skeletal, fast) [K12046]
- tnnt3a (128014112): troponin T type 3a (skeletal, fast) [K12046]
- 128016795: troponin T, fast skeletal muscle isoforms-like isoform X1 [K12046]
- 127944184: troponin T, cardiac muscle [K12045]
- 127956147: troponin T, cardiac muscle [K12045]
- 127956452: troponin T, cardiac muscle [K12045]
- 127947474: troponin T, cardiac muscle [K12045]
- 127976166: troponin T, cardiac muscle [K12045]
- tnnt2b (127960008): troponin T, cardiac muscle [K12045]
- 127977653: troponin T, cardiac muscle [K12045]
- tnnt2d (128014052): troponin T, cardiac muscle [K12045]
- 128016014: troponin T, cardiac muscle [K12045]
- 128011979: troponin T, cardiac muscle [K12045]
- 127961807: tropomyosin alpha-1 chain-like [K10373]
- 127978924: tropomyosin alpha-3 chain isoform X1 [K10373]
- 127935180: tropomyosin alpha-3 chain-like isoform X1 [K10373]
- 127947331: tropomyosin alpha-1 chain isoform X1 [K10373]
- 128014098: tropomyosin alpha-1 chain-like isoform X1 [K10373]
- 128016989: tropomyosin alpha-1 chain [K10373]
- 127966368: tropomyosin 2 [K10374]
- 128021429: tropomyosin 2 [K10374]
- 127942743: tropomyosin 4 [K10375]
- tpm4b (127938098): tropomyosin 4 [K10375]
- 127951105: tropomyosin 4 [K10375]
- tpm4a (127987911): tropomyosin 4 [K10375]
